AMP biosynthesis via de novo pathway in Montanilutibacter psychrotolerans

Class: Purine metabolism. Proteins placed by automatic annotation (unreviewed entries).

Sub-pathway: AMP from IMP
Step 1 of 2: adenylosuccinate synthase (EC 6.3.4.4). Genes: purA (EER27_13705, A0A3M8SMN4)
  IMP + L-aspartate + GTP = N(6)-(1,2-dicarboxyethyl)-AMP + GDP + phosphate + 2 H(+) [RHEA:15753]
Step 2 of 2: adenylosuccinate lyase (EC 4.3.2.2). Genes: EER27_05975 (A0A3M8T2F6)
  N(6)-(1,2-dicarboxyethyl)-AMP = fumarate + AMP [RHEA:16853]
  (2S)-2-[5-amino-1-(5-phospho-beta-D-ribosyl)imidazole-4-carboxamido]succinate = 5-amino-1-(5-phospho-beta-D-ribosyl)imidazole-4-carboxamide + fumarate [RHEA:23920]
